Photosynthesis > photophosphorylation > photosystem I > PS-I complex > component PsaN
Brassica napus, MapMan bin assignment (PLAZA 5.0)

Identifier: 1.1.4.2.14
Parent bin: Photosynthesis > photophosphorylation > photosystem I > PS-I complex

Genes assigned to this bin (5):
A06p30750 A09p08510 C02p63110 C03p62290 C09p09640
